L-homocysteine biosynthesis in Candidatus Nitrospira inopinata

Class: Amino-acid biosynthesis. Proteins placed by automatic annotation (unreviewed entries).

Sub-pathway: L-homocysteine from S-adenosyl-L-homocysteine
Step 1 of 1: adenosylhomocysteinase (EC 3.13.2.1). Genes: ahcY (NITINOP_1556, A0A0S4KQ19)
  S-adenosyl-L-homocysteine + H2O = L-homocysteine + adenosine [RHEA:21708]
